Organism: Myroides marinus. Proteins placed by automatic annotation (unreviewed entries).

Sub-pathway: 7,8-diaminononanoate from 8-amino-7-oxononanoate (SAM route)
Step 1 of 1: adenosylmethionine--8-amino-7-oxononanoate transaminase (EC 2.6.1.62). Genes: bioA (AV926_15115, A0A163WRL5)
  (8S)-8-amino-7-oxononanoate + S-adenosyl-L-methionine = S-adenosyl-4-methylsulfanyl-2-oxobutanoate + (7R,8S)-7,8-diammoniononanoate [RHEA:16861]

Sub-pathway: biotin from 7,8-diaminononanoate
Step 1 of 2: dethiobiotin synthase (EC 6.3.3.3). Genes: bioD (AV926_15110, A0A163WRK7)
  (7R,8S)-7,8-diammoniononanoate + CO2 + ATP = (4R,5S)-dethiobiotin + ADP + phosphate + 3 H(+) [RHEA:15805]
Step 2 of 2: biotin synthase (EC 2.8.1.6). Genes: bioB (AV926_00680, A0A161U7Y0)
  (4R,5S)-dethiobiotin + (sulfur carrier)-SH + 2 reduced [2Fe-2S]-[ferredoxin] + 2 S-adenosyl-L-methionine = (sulfur carrier)-H + biotin + 2 5'-deoxyadenosine + 2 L-methionine + 2 oxidized [2Fe-2S]-[ferredoxin] [RHEA:22060]

Pathway: biotin biosynthesis (cofactor biosynthesis) in Myroides marinus.
